A KEGG organism pathway
Organism: Halanaerobium praevalens (Prokaryotes > Bacteria > Clostridia > Halanaerobium)
The steps and any description are KEGG's general ones. This genome's genes are matched to them by orthology.

## Reaction sequence 1
(1) D-Ribulose 5-phosphate <=> D-Arabinose 5-phosphate. D-Arabinose 5-phosphate <=> D-Ribulose 5-phosphate (R01530, EC 5.3.1.13). Catalysed by arabinose-5-phosphate isomerase: Hprae_0256.
(2) D-Arabinose 5-phosphate => 3-Deoxy-D-manno-octulosonate 8-phosphate. 3-Deoxy-D-manno-octulosonate 8-phosphate + Orthophosphate <=> Phosphoenolpyruvate + D-Arabinose 5-phosphate + H2O (R03254, EC 2.5.1.55). Catalysed by 2-dehydro-3-deoxyphosphooctonate aldolase (KDO 8-P synthase): Hprae_0255.
(3) 3-Deoxy-D-manno-octulosonate 8-phosphate => 3-Deoxy-D-manno-octulosonate. 3-Deoxy-D-manno-octulosonate 8-phosphate + H2O <=> 3-Deoxy-D-manno-octulosonate + Orthophosphate (R03350, EC 3.1.3.45). Catalysed by 3-deoxy-D-manno-octulosonate 8-phosphate phosphatase (KDO 8-P phosphatase): Hprae_1789.
(4) 3-Deoxy-D-manno-octulosonate => CMP-3-deoxy-D-manno-octulosonate. CTP + 3-Deoxy-D-manno-octulosonate <=> Diphosphate + CMP-3-deoxy-D-manno-octulosonate (R03351, EC 2.7.7.38). Catalysed by 3-deoxy-manno-octulosonate cytidylyltransferase (CMP-KDO synthetase): Hprae_0254.

## Reaction sequence 2 (genes listed for only part of it)
(1) UDP-N-acetyl-alpha-D-glucosamine => UDP-N-acetyl-2-amino-2-deoxy-D-glucuronate. UDP-N-acetyl-alpha-D-glucosamine + 2 NAD+ + H2O <=> UDP-N-acetyl-2-amino-2-deoxy-D-glucuronate + 2 NADH + 2 H+ (R00421, EC 1.1.1.136). Catalysed by UDP-N-acetyl-D-glucosamine/UDP-N-acetyl-D-galactosamine dehydrogenase: Hprae_0334.
(2) UDP-N-acetyl-2-amino-2-deoxy-D-glucuronate <=> UDP-N-acetyl-D-galactosaminuronic acid. Reaction R08706. No gene is listed for this step.
(3) From the substrate of step 1: UDP-N-acetyl-alpha-D-glucosamine => UDP-N-acetyl-D-galactosamine. Reaction R00418. No gene is listed for this step.
(4) UDP-N-acetyl-D-galactosamine => UDP-N-acetyl-D-galactosaminuronic acid. UDP-N-acetyl-D-galactosamine + 2 NAD+ + H2O <=> UDP-N-acetyl-D-galactosaminuronic acid + 2 NADH + 2 H+ (R06894, EC 1.1.1.-). Catalysed by UDP-N-acetyl-D-glucosamine/UDP-N-acetyl-D-galactosamine dehydrogenase: Hprae_0334.

## Reaction sequence 3 (genes listed for only part of it)
(1) D-Glucose 1-phosphate => dTDP-glucose. Reaction R02328. No gene is listed for this step.
(2) dTDP-glucose => dTDP-4-oxo-6-deoxy-D-glucose. dTDP-glucose <=> dTDP-4-oxo-6-deoxy-D-glucose + H2O (R06513, EC 4.2.1.46). Catalysed by dTDP-glucose 4,6-dehydratase: Hprae_1433.
(3) dTDP-4-oxo-6-deoxy-D-glucose => dTDP-4-amino-4,6-dideoxy-D-galactose. dTDP-4-amino-4,6-dideoxy-D-galactose + 2-Oxoglutarate <=> dTDP-4-oxo-6-deoxy-D-glucose + L-Glutamate (R04438, EC 2.6.1.59). Catalysed by dTDP-4-amino-4,6-dideoxygalactose transaminase: Hprae_1431.
(4) dTDP-4-amino-4,6-dideoxy-D-galactose => dTDP-4-acetamido-4,6-dideoxy-alpha-D-galactose. Reaction R10142. No gene is listed for this step.

## Further reactions
- UDP-glucose => UDP-glucuronate. UDP-glucose + H2O + 2 NAD+ <=> UDP-glucuronate + 2 NADH + 2 H+ (R00286, EC 1.1.1.22). Catalysed by UDPglucose 6-dehydrogenase: Hprae_2076.
- D-glycero-beta-D-manno-Heptose 7-phosphate => D-glycero-beta-D-manno-Heptose 1,7-bisphosphate. ATP + D-glycero-beta-D-manno-Heptose 7-phosphate <=> ADP + D-glycero-beta-D-manno-Heptose 1,7-bisphosphate (R05646, EC 2.7.1.167). Catalysed by D-glycero-beta-D-manno-heptose-7-phosphate kinase: Hprae_1920.
- D-glycero-beta-D-manno-Heptose 1-phosphate => ADP-D-glycero-beta-D-manno-heptose. ATP + D-glycero-beta-D-manno-Heptose 1-phosphate <=> Diphosphate + ADP-D-glycero-beta-D-manno-heptose (R05644, EC 2.7.7.70). Catalysed by D-glycero-beta-D-manno-heptose 1-phosphate adenylyltransferase: Hprae_1919.
- 2,4-Diacetamido-2,4,6-trideoxy-D-mannopyranose => N,N'-Diacetyllegionaminate. 2,4-Diacetamido-2,4,6-trideoxy-D-mannopyranose + Phosphoenolpyruvate + H2O <=> N,N'-Diacetyllegionaminate + Orthophosphate (R10304, EC 2.5.1.101). Catalysed by N,N'-diacetyllegionaminate synthase: Hprae_0327.
- UDP-N-acetyl-alpha-D-glucosamine <=> UDP-N-acetyl-D-mannosamine (R00420, EC 5.1.3.14). Catalysed by UDP-N-acetylglucosamine 2-epimerase (non-hydrolysing): Hprae_0510.
- D-Mannose 1-phosphate <=> GDP-mannose. GTP + D-Mannose 1-phosphate <=> Diphosphate + GDP-mannose (R00885, EC 2.7.7.13). Catalysed by mannose-1-phosphate guanylyltransferase: Hprae_0341.
- D-Glucose 1-phosphate <=> UDP-glucose. UTP + D-Glucose 1-phosphate <=> Diphosphate + UDP-glucose (R00289, EC 2.7.7.9). Catalysed by UTP--glucose-1-phosphate uridylyltransferase: Hprae_1924.
- N-Acetyl-alpha-D-glucosamine 1-phosphate => UDP-N-acetyl-alpha-D-glucosamine. UTP + N-Acetyl-alpha-D-glucosamine 1-phosphate <=> Diphosphate + UDP-N-acetyl-alpha-D-glucosamine (R00416, EC 2.7.7.23). Catalysed by bifunctional UDP-N-acetylglucosamine pyrophosphorylase / glucosamine-1-phosphate N-acetyltransferase: Hprae_1751.

Name of this pathway: O-Antigen nucleotide sugar biosynthesis - Halanaerobium praevalens
KEGG pathway hpk00541
Class: Metabolism > Glycan biosynthesis and metabolism

## Modules complete in this genome
- CMP-KDO biosynthesis, ribulose-5P => CMP-KDO (M00063)
